One subsystem of EMBL GEMs Photobacterium profundum SS9, a genome-scale metabolic model of Photobacterium profundum SS9: 15 reactions and 17 genes.
The model file names no subsystems; reactions are grouped by the subsystem or pathway that their identifiers have in BiGG, VMH, KEGG or MetaCyc, so a group may be only a fragment of its pathway.

1. Allantoate amidinohydrolase  reversible, EC 3.5.3.4
   Allantoate + H2O ⇌ (-)-Ureidoglycolate + Urea  (cytosol)
   Genes: WP_011218937.1

2. Phosphoribosylpyrophosphate synthetase, EC 2.7.6.1
   ATP + Alpha-D-Ribose 5-phosphate ⇌ AMP + H+ + 5-Phospho-alpha-D-ribose 1-diphosphate  (cytosol)
   Genes: WP_081470378.1

3. ATP phosphoribosyltransferase, EC 2.4.2.17
   ATP + 5-Phospho-alpha-D-ribose 1-diphosphate → Diphosphate + 1-(5-Phosphoribosyl)-ATP  (cytosol)
   Genes: WP_011217836.1

4. Phosphoribosyl-ATP pyrophosphatase, EC 3.6.1.31
   H2O + 1-(5-Phosphoribosyl)-ATP → H+ + Diphosphate + 1-(5-Phosphoribosyl)-AMP  (cytosol)
   Genes: WP_011217829.1

5. Phosphoribosyl-AMP cyclohydrolase, EC 3.5.4.19
   H2O + 1-(5-Phosphoribosyl)-AMP → 1-(5-Phosphoribosyl)-5-[(5-phosphoribosylamino)methylideneamino]imidazole-4-carboxamide  (cytosol)
   Genes: WP_011217829.1

6. 1-(5-phosphoribosyl)-5-[(5-phosphoribosylamino)methylideneamino)imidazole-4-carboxamide isomerase, EC 5.3.1.16
   1-(5-Phosphoribosyl)-5-[(5-phosphoribosylamino)methylideneamino]imidazole-4-carboxamide ⇌ 5-[(5-phospho-1-deoxyribulos-1-ylamino)methylideneamino]-1-(5-phosphoribosyl)imidazole-4-carboxamide  (cytosol)
   Genes: WP_011217831.1

7. Imidazole-glycerol-3-phosphate synthase, EC 4.1.3.-
   L-Glutamine + 5-[(5-phospho-1-deoxyribulos-1-ylamino)methylideneamino]-1-(5-phosphoribosyl)imidazole-4-carboxamide → 5-Amino-1-(5-Phospho-D-ribosyl)imidazole-4-carboxamide + D-erythro-1-(Imidazol-4-yl)glycerol 3-phosphate + L-Glutamate + H+  (cytosol)
   Genes: WP_011217830.1 and WP_011217832.1

8. Imidazoleglycerol-phosphate dehydratase, EC 4.2.1.19
   D-erythro-1-(Imidazol-4-yl)glycerol 3-phosphate → H2O + 3-(Imidazol-4-yl)-2-oxopropyl phosphate  (cytosol)
   Genes: WP_041393966.1

9. Histidinol-phosphate transaminase, EC 2.6.1.9
   L-Glutamate + 3-(Imidazol-4-yl)-2-oxopropyl phosphate → 2-Oxoglutarate + L-Histidinol phosphate  (cytosol)
   Genes: WP_011217834.1

10. Histidinol-phosphatase, EC 3.1.3.15
   H2O + L-Histidinol phosphate → L-Histidinol + Phosphate  (cytosol)
   Genes: WP_041393966.1

11. Histidinol dehydrogenase, EC 1.1.1.23
   H2O + L-Histidinol + 2 NAD+ → 3 H+ + L-Histidine + 2 NADH  (cytosol)
   Genes: WP_011217835.1

12. Histidase r, EC 4.3.1.3
   L-Histidine → Ammonium + Urocanate  (cytosol)
   Genes: WP_011218861.1 or WP_041394869.1

13. Urocanase, EC 4.2.1.49
   H2O + Urocanate → 4-Imidazolone-5-propanoate  (cytosol)
   Genes: WP_011218860.1

14. Imidazolonepropionase, EC 3.5.2.7
   H2O + 4-Imidazolone-5-propanoate → H+ + N-Formimidoyl-L-glutamate  (cytosol)
   Genes: WP_041394351.1 or WP_041395638.1

15. Formimidoylglutamase, EC 3.5.3.8
   H+ + H2O + N-Formimidoyl-L-glutamate → L-Glutamate + Formamide  (cytosol)
   Genes: WP_011218859.1 or WP_011221463.1

Subsystem: Histidine metabolism